EMBL GEMs Psychrobacter urativorans R10 10B: genome-scale metabolic model of Psychrobacter urativorans R10 10B
Built automatically with CarveMe from the RefSeq genome (Machado et al. 2018, PMID 30192979).

The model has 1374 reactions, 1007 metabolites and 634 genes. Metabolites by compartment: cytosol 711, periplasm 185, extracellular space 111.
The model file names no subsystems; reactions are grouped by the subsystem or pathway that their identifiers have in BiGG, VMH, KEGG or MetaCyc, so a group may be only a fragment of its pathway.

Subsystems (reactions, genes):
- Glycerophospholipid metabolism: 151, 16
- Transport, Inner Membrane: 125, 50
- Cofactor and Prosthetic Group Biosynthesis: 122, 101
- Exchange and demand reactions: 113, 0
- Cell Envelope Biosynthesis: 107, 29
- Nucleotide Salvage Pathway: 73, 43
- Transport, Outer Membrane Porin: 61, 3
- Membrane Lipid Metabolism: 45, 23
- Alternate Carbon Metabolism: 40, 45
- Transport: 38, 45
- Transport, extracellular: 29, 15
- Murein Recycling: 26, 18
- Arginine and proline metabolism: 25, 23
- Purine and Pyrimidine Biosynthesis: 22, 19
- Tyrosine, Tryptophan, and Phenylalanine Metabolism: 20, 20
- Inorganic Ion Transport and Metabolism: 18, 13
- Lysine metabolism: 17, 9
- Valine, leucine, and isoleucine metabolism: 16, 14
- Oxidative Phosphorylation: 15, 39
- Lipopolysaccharide Biosynthesis / Recycling: 15, 13
- Methionine Metabolism: 13, 13
- Glycolysis / Gluconeogenesis: 13, 17
- Reactions with no subsystem: 13, 10
- Transport, Outer Membrane: 12, 2
- Cysteine Metabolism: 12, 14
- Threonine and Lysine Metabolism: 12, 15
- Murein Biosynthesis: 12, 7
- Histidine metabolism: 11, 10
- PHAs Metabolism: 10, 1
- Aromatic Compounds Degradation, B Ketoadipate pathway: 10, 3
- Citric Acid Cycle: 10, 12
- Glycine and Serine Metabolism: 10, 12
- Pyruvate metabolism: 9, 9
- Nitrogen metabolism: 9, 6
- Folate Metabolism: 9, 8
- Alanine and Aspartate Metabolism: 8, 10
- Pentose phosphate pathway: 7, 6
- 4 hydroxyphenylacetate catabolism: 6, 1
- Anaplerotic Reactions: 6, 6
- Amino acids and related molecules: 5, 3
- NAD Metabolism: 5, 4
- Amino Acid Metabolism: 4, 4
- Sulfur metabolism: 4, 3
- Methylglyoxal Metabolism: 4, 4
- Putative Transporters: 4, 2
- Glutamate metabolism: 4, 4
- Lysine biosynthesis: 3, 2
- Purine metabolism: 3, 1
- Nucleotides: 3, 2
- Pyrimidine metabolism: 3, 1
- Folate biosynthesis: 3, 2
- Fatty acid activation: 3, 1
- Glycine, serine, alanine, and threonine metabolism: 3, 2
- Tyrosine metabolism: 2, 1
- Fatty Acid Degradation: 2, 2
- Vitamins and Cofactor Biosynthesis: 2, 2
- Nucleotides and nucleic acids: 2, 1
- TCA cycle: 2, 2
- Glycerolipid metabolism: 2, 3
- Aromatic Compound degradation: 2, 0
- Fatty Acid Metabolism: 2, 2
- Riboflavin metabolism: 2, 3
- Galactose metabolism: 2, 0
- Biomass and maintenance functions: 2, 3
- Gluconeogenesis: 2, 2
- Respiration: 2, 2
- Urea cycle and metabolism of amino groups: 1, 1
- Aminosugars metabolism: 1, 0
- Coenzymes and prosthetic groups: 1, 1
- IMP Biosynthesis: 1, 2
- Redox Metabolism: 1, 1
- Carbohydrates and related molecules: 1, 1
- Methane metabolism: 1, 2
- Energy Metabolism: 1, 0
- Glyoxylate and dicarboxylate metabolism: 1, 2
- Glyoxylate Metabolism: 1, 1
- Glutathione metabolism: 1, 1
- Butanoate metabolism: 1, 2
- Nucleotide Metabolism: 1, 1
- Polyprenyl Metabolism: 1, 1
- 1 2 Propanediol Catabolism: 1, 0
- Channel-type facilitator: 1, 0
- Other: 1, 0
- Nitrite metabolism: 1, 1
- Aromatic Acid Breakdown: 1, 0
- Vitamin B6 metabolism: 1, 1
- Pyridoxine Metabolism: 1, 1
- Glycine, serine and threonine metabolism: 1, 1
- Alanine, aspartate and glutamate metabolism: 1, 2
- Oxidoreduction of electron transfer metabolites: 1, 1
- Cofactor and Prosthetic Group Metabolism: 1, 3
- Tryptophan metabolism: 1, 2
- UREA CYCLE: 1, 3

Biomass reaction Biomass reaction: 0.000215957 10-Formyltetrahydrofolate + 0.497466 L-Alanine + 0.000215957 S-Adenosyl-L-methionine + 0.286451 L-Arginine + 0.233442 L-Asparagine + 0.233442 L-Aspartate + 52.4155 ATP + 0.00504062 Calcium + 0.00504062 Chloride + 0.000557809 Coenzyme A + 9.68419e-05 Co2+ + 0.129292 CTP + 0.000686609 Cu2+ + 0.0886878 L-Cysteine + 0.0253397 DATP + 0.0261638 DCTP + 0.0261638 DGTP + 0.0253397 DTTP + 0.000215957 Flavin adenine dinucleotide oxidized + 0.00650293 Fe2+ + 0.00756142 Fe3+ + 0.254849 L-Glutamine + 0.254849 L-Glutamate + 0.59329 Glycine + 0.208303 GTP + 47.0666 H2O + 0.0917461 L-Histidine + 0.281354 L-Isoleucine + 0.189029 Potassium + 0.436303 L-Leucine + 0.332324 L-Lysine + 0.148832 L-Methionine + 0.00840103 Magnesium + 0.000215957 5,10-Methylenetetrahydrofolate + 0.000669178 Mn2+ + 9.68419e-05 Menaquinol 8 + 0.00177318 Nicotinamide adenine dinucleotide + 0.000432883 Nicotinamide adenine dinucleotide phosphate + 0.179414 L-Phenylalanine + 0.214074 L-Proline + 0.000215957 Pyridoxal 5'-phosphate + 0.000215957 Riboflavin + 0.208977 L-Serine + 0.004201 Sulfate + 0.000215957 5,6,7,8-Tetrahydrofolate + 0.000215957 Thiamine diphosphate + 0.245675 L-Threonine + 0.0550478 L-Tryptophan + 0.133541 L-Tyrosine + 0.0968419 Undecaprenyl-diphospho-N-acetylmuramoyl-(N-acetylglucosamine)-L-ala-D-glu-meso-2,6-diaminopimeloyl-D-ala-D-ala + 0.139553 UTP + 0.409798 L-Valine + 0.000330231 Zinc => 52.2462 ADP + 52.2462 H+ + 52.242 Phosphate + 0.749462 Diphosphate